MapMan bin: Cellular respiration > tricarboxylic acid cycle > isocitrate dehydrogenase heterodimer > catalytic component
Species: Cucumis sativus
Database: MapMan bin assignment (MapMan store resource 536)
Identifier: 2.3.3.1
Parent bin: Cellular respiration > tricarboxylic acid cycle > isocitrate dehydrogenase heterodimer

Genes assigned to this bin (1):
- csav3_6g039730
